# Clade-specific metabolism

Organism: Lonicera japonica
Source: MapMan bin assignment (PLAZA 5.0)

Clade-specific metabolism > Brassicaceae (14):
Lj1A617G82 Lj2C222T2 Lj3A640T23 Lj8A264G55 Lj3C639T4 Lj8A267T12 Lj3A639T17 Lj4A250T99 Lj7C465T11 Lj8A97T47 Lj5A229G54 Lj2A971G34 Lj2A510T34 Lj8A266T18

Identifier: 30
Child terms with annotated genes: Clade-specific metabolism > Brassicaceae (14)
